A KEGG organism pathway
Organism: Arthrobacter zhaoxinii (Prokaryotes > Bacteria > Actinomycetota > Arthrobacter)
Derived from the reference map by orthology, which does not show that the pathway is active here.

## Genes
  secY (N2K95_12565): preprotein translocase subunit SecY [K03076]
  secE (N2K95_12815): preprotein translocase subunit SecE [K03073]
  secG (N2K95_08345): preprotein translocase subunit SecG [K03075]
  secD (N2K95_09325): protein translocase subunit SecD [K03072]
  secF (N2K95_09320): protein translocase subunit SecF [K03074]
  N2K95_09330: preprotein translocase subunit YajC [K03210]
  yidC (N2K95_16225): membrane protein insertase YidC [K03217]
  secA (N2K95_11645): preprotein translocase subunit SecA [K03070; EC 7.4.2.8]
  ffh (N2K95_10330): signal recognition particle protein [K03106; EC 3.6.5.4]
  ffs (N2K95_01085): signal recognition particle sRNA small type [K01983]
  ftsY (N2K95_10350): signal recognition particle-docking protein FtsY [K03110]
  tatA (N2K95_01540): Sec-independent protein translocase subunit TatA [K03116]
  tatA (N2K95_08710): Sec-independent protein translocase subunit TatA [K03116]
  N2K95_11990: Sec-independent protein translocase TatB [K03117]
  tatC (N2K95_08715): twin-arginine translocase subunit TatC [K03118]
  lepB (N2K95_10270): signal peptidase I [K03100; EC 3.4.21.89]
  lepB (N2K95_10275): signal peptidase I [K03100; EC 3.4.21.89]
  lspA (N2K95_06285): signal peptidase II [K03101; EC 3.4.23.36]
  N2K95_04805: signal peptidase I [K13280; EC 3.4.21.89]

The pathway described above: Protein export - Arthrobacter zhaoxinii
KEGG pathway azx03060
Class: Genetic Information Processing > Folding, sorting and degradation
